A KEGG organism pathway
Organism: Metapseudomonas furukawaii (Prokaryotes > Bacteria > other Gammaproteobacteria > Metapseudomonas)
Projected from a reference pathway through KEGG orthologs, so not all of it need apply to this organism.

Reactions:
- 2,3-Dihydroxybenzoate => Enterochelin. 6 ATP + 3 2,3-Dihydroxybenzoate + 3 L-Serine <=> Enterochelin + 6 AMP + 6 Diphosphate (R07644, EC 6.3.2.14). Catalysed by enterobactin synthetase component D / holo-[acyl-carrier protein] synthase: KF707C_37200.

The pathway described above: Biosynthesis of siderophore group nonribosomal peptides - Metapseudomonas furukawaii
KEGG pathway pfuw01053
Class: Metabolism > Metabolism of terpenoids and polyketides
